Organism: Tripterygium wilfordii
Source: MapMan bin assignment (PLAZA 5.0)

Genes assigned to this bin (55):
TWI09G0564, TWI12G0574, TWI14G0174, TWI15G0709, TWI15G0748, TWI18G0161, TWI18G0926, TWI31G0723, TWI31G0900, TWI31G1128, TWI31G1390, TWI31G1477, TWI32G0058, TWI32G0336, TWI32G1026, TWI34G0279, TWI34G0697, TWI34G0729, TWI34G1585, TWI34G1808, TWI36G0263, TWI36G1082, TWI36G1314, TWI38G0236, TWI38G0706,
TWI38G1231, TWI38G2209, TWI39G1067, TWI53G0908, TWI53G0959, TWI53G1044, TWI53G1904, TWI59G0039, TWI60G0088, TWI60G0233, TWI60G0254, TWI60G0744, TWI60G0897, TWI60G1652, TWI63G0576, TWI63G1040, TWI63G1045, TWI63G1225, TWI63G1807, TWI73G1222, TWI74G0456, TWI74G0498, TWI75G1218, TWI75G1438, TWI75G1798,
TWI75G1837, TWI77G0896, TWI79G0042, TWI79G0988, TWI81G0006

MapMan bin: Protein modification > phosphorylation > TKL protein kinase superfamily > RLCK-VII receptor-like protein kinase families > receptor-like protein kinase (RLCK-VIIa)
Identifier: 18.4.1.37.1
Parent bin: Protein modification > phosphorylation > TKL protein kinase superfamily > RLCK-VII receptor-like protein kinase families
